Pyruvate fermentation to lactate in Novipirellula herctigrandis

Class: Fermentation. Proteins placed by automatic annotation (unreviewed entries).

Sub-pathway: (S)-lactate from pyruvate
Step 1 of 1: L-lactate dehydrogenase (EC 1.1.1.27). Genes: ldh_2 (CA13_70110, A0A5C5YNP0)
  (S)-lactate + NAD(+) = pyruvate + NADH + H(+) [RHEA:23444]
